# Protein modification > phosphorylation > protein kinase (ULK)

Organism: Tarenaya hassleriana
Source: MapMan bin assignment (PLAZA 5.0)

Genes assigned to this bin (6):
THA.LOC104804907, THA.LOC104823411, THA.LOC104820110, THA.LOC104802100, THA.LOC104811354, THA.LOC104815232

Identifier: 18.4.17
Parent bin: Protein modification > phosphorylation
